External stimuli response > symbiont > arbuscule branching > RAM1-dependent transcription factor (WRI5)
Hordeum vulgare, MapMan bin assignment (PLAZA 5.0)

Identifier: 26.10.2.2
Parent bin: External stimuli response > symbiont > arbuscule branching

Genes assigned to this bin (2):
- Horvu_MOREX_7H01G098000
- Horvu_MOREX_1H01G519600
